# Bacillus subtilis MSP1

Carbohydrate-active enzymes of this genome, by CAZy family (locus or protein name [GenBank protein]).
Taxonomy ID: 1423
Lineage: cellular organisms; Bacteria; Bacillati; Bacillota; Bacilli; Caryophanales; Bacillaceae; Bacillus; group; Bacillus subtilis
Glycoside Hydrolases (GH) in 51 proteins; GlycosylTransferases (GT) in 46 proteins; Polysaccharide Lyases (PL) in 6 proteins; Carbohydrate Esterases (CE) in 12 proteins; Carbohydrate-Binding Modules (CBM) in 26 proteins

GH1
  F9B13_19265 (BglC) [QFP73485.1]
  F9B13_17900 (GmuD) [QFP73238.1]
  F9B13_00550 [QFP70039.1]
  F9B13_00950 (BglH) [QFP70116.1]
GH3
  F9B13_20175 (NagZ) [QFP73648.1]
GH4
  F9B13_16645 [QFP73006.1]
  F9B13_17235 [QFP73117.1]
  F9B13_01280 [QFP70178.1]
  F9B13_05840 [QFP71013.1]
GH5+CBM3
  F9B13_11365 (EglS) [QFP72028.1]
GH11
  F9B13_10925 (XynA) [QFP71957.1]
GH13
  F9B13_19580 [QFP73543.1]
  F9B13_16830 (TreC) [QFP73042.1]
  F9B13_05205 [QFP70915.1]
  F9B13_03455 [QFP70588.1]
GH13+CBM26
  F9B13_19475 (AmyE) [QFP73524.1]
GH16
  F9B13_01035 (BglS) [QFP70131.1]
GH18
  F9B13_13615 [QFP72455.1]
  F9B13_03715 [QFP70636.1]
GH23
  F9B13_14830 (CwlQ) [QFP73934.1]
  F9B13_18360 [QFP73324.1]
  F9B13_10830 [QFP71943.1]
GH26
  F9B13_17880 (GmuG) [QFP73234.1]
GH30
  F9B13_11355 (XynC) [QFP72026.1]
GH32
  F9B13_01565 [QFP70230.1]
  F9B13_03500 (LevB) [QFP70595.1]
GH32+CBM66
  F9B13_07545 (SacC) [QFP71334.1]
GH42
  F9B13_17260 [QFP73122.1]
  F9B13_03660 [QFP70625.1]
GH43
  F9B13_00920 (AbnB) [QFP70110.1]
  F9B13_06525 (AbnA) [QFP71142.1]
GH43+CBM6
  F9B13_11350 (XynD) [QFP72025.1]
GH43+CBM91
  F9B13_11675 [QFP72083.1]
GH46
  F9B13_07625 [QFP71350.1]
GH51
  F9B13_06685 [QFP71171.1]
  F9B13_06570 [QFP71150.1]
GH53
  F9B13_03665 (GanB) [QFP70626.1]
GH65
  F9B13_03450 [QFP73830.1]
GH68
  F9B13_03505 (SacB) [QFP70596.1]
GH73
  F9B13_05310 (LytG) [QFP70933.1]
  F9B13_02805 (LytD) [QFP70464.1]
GH105
  F9B13_05925 (RmgQ) [QFP73855.1]
  F9B13_17300 [QFP73129.1]
GH126
  F9B13_18820 [QFP73401.1]
GH171
  F9B13_20180 [QFP73649.1]
GHnc
  F9B13_16630 [QFP73003.1]
GT1
  F9B13_14465 [QFP72616.1]
  F9B13_17960 [QFP73250.1]
  F9B13_10670 [QFP71912.1]
GT2
  F9B13_13835 [QFP72498.1]
  F9B13_18805 [QFP73399.1]
  F9B13_14085 [QFP72545.1]
  F9B13_17065 [QFP73086.1]
  F9B13_16460 [QFP72969.1]
  F9B13_01635 [QFP70244.1]
  F9B13_03580 [QFP70610.1]
  F9B13_02950 [QFP70491.1]
  F9B13_02915 (TarQ) [QFP70485.1]
  F9B13_01595 [QFP70236.1]
  F9B13_03590 [QFP70612.1]
  F9B13_03565 (EpsE) [QFP70607.1]
  F9B13_02885 [QFP70479.1]
  F9B13_10465 (CgeD) [QFP71874.1]
GT4
  F9B13_02955 [QFP73828.1]
  F9B13_02855 [QFP70473.1]
  F9B13_02875 (fragment) [QFP70477.1]
  F9B13_10015 (BshA) [QFP71788.1]
  F9B13_02930 [QFP70487.1]
  F9B13_05525 (CotsA) [QFP70952.1]
  F9B13_05540 [QFP70955.1]
  F9B13_03560 [QFP70606.1]
  F9B13_03570 [QFP70608.1]
  F9B13_02880 [QFP70478.1]
  F9B13_08750 [QFP71552.1]
GT5
  F9B13_05505 (GlgA) [QFP70948.1]
GT8
  F9B13_01360 [QFP70193.1]
GT26
  F9B13_02835 [QFP70469.1]
GT28
  F9B13_12875 (MurG) [QFP72312.1]
  F9B13_13855 [QFP72502.1]
  F9B13_10315 [QFP71844.1]
GT35
  F9B13_05510 [QFP70949.1]
GT51
  F9B13_15595 [QFP72825.1]
  F9B13_05090 [QFP70893.1]
  F9B13_10085 [QFP71801.1]
  F9B13_01840 [QFP70282.1]
GT119
  F9B13_01525 (RodA) [QFP70222.1]
  F9B13_12880 (SpovE) [QFP72313.1]
  F9B13_13065 (FtsW) [QFP72349.1]
GT122
  F9B13_03575 (EpsG) [QFP70609.1]
GTnc
  F9B13_17070 [QFP73087.1]
  F9B13_17060 [QFP73085.1]
  F9B13_01665 [QFP70250.1]
PL1
  F9B13_16950 [QFP73065.1]
  F9B13_11030 [QFP71972.1]
PL3
  F9B13_03255 [QFP70550.1]
PL9
  F9B13_02425 [QFP70390.1]
PL11
  F9B13_17270 [QFP73124.1]
PL26
  F9B13_17255 [QFP73121.1]
CE4
  F9B13_20265 (PdaB) [QFP73657.1]
  F9B13_14525 [QFP72627.1]
  F9B13_15835 [QFP72868.1]
  F9B13_16750 (PdaA) [QFP73026.1]
  F9B13_18170 [QFP73291.1]
  F9B13_12130 [QFP72167.1]
CE7
  F9B13_19405 [QFP73511.1]
CE9
  F9B13_03225 (NagA) [QFP70544.1]
CE12
  F9B13_17290 [QFP73127.1]
  F9B13_17265 [QFP73123.1]
  F9B13_01010 [QFP70126.1]
CE14
  F9B13_10010 (Bshb1) [QFP71787.1]
CBM34+GH13
  F9B13_03425 (MdxD) [QFP70583.1]
CBM48+GH13
  F9B13_05490 (GlgB) [QFP70945.1]
CBM50
  F9B13_14195 [QFP72566.1]
  F9B13_13620 [QFP72456.1]
  F9B13_14340 [QFP72591.1]
  F9B13_14130 [QFP72554.1]
  F9B13_13470 [QFP73921.1]
  F9B13_13625 [QFP72457.1]
  F9B13_07040 (SafA) [QFP71240.1]
  F9B13_08175 [QFP71445.1]
  F9B13_09735 [QFP71734.1]
  F9B13_06895 [QFP71212.1]
CBM50+CBM50
  F9B13_10790 [QFP71935.1]
CBM50+CBM50+CBM50
  F9B13_15950 (LytE) [QFP72890.1]
CBM50+CBM50+CBM50+CBM50
  F9B13_10675 [QFP71913.1]
CBM50+CBM50+CBM50+CBM50+CBM50
  F9B13_15975 (LytF) [QFP72895.1]
CBM50+CBM50+GH18
  F9B13_21050 [QFP73796.1]
  F9B13_17965 [QFP73251.1]
CBM63
  F9B13_11040 (ExlX) [QFP71974.1]
CBM68+CBM48+GH13
  F9B13_06015 (PulA) [QFP71044.1]